# Glycolysis / Gluconeogenesis - Rosistilla oblonga
KEGG pathway rol00010
Organism: Rosistilla oblonga (Prokaryotes > Bacteria > Planctomycetota > Rosistilla)
The steps and any description are KEGG's general ones. This genome's genes are matched to them by orthology.
Class: Metabolism > Carbohydrate metabolism

## Glycolysis (Embden-Meyerhof pathway), glucose => pyruvate (module M00001, complete in this genome)
(1) alpha-D-Glucose => alpha-D-Glucose 6-phosphate. ATP + alpha-D-Glucose <=> ADP + alpha-D-Glucose 6-phosphate (R01786, EC 2.7.1.2). Catalysed by glucokinase: glcK_1 (CA51_03160), glcK_2 (CA51_34570).
(2) alpha-D-Glucose 6-phosphate <=> D-Fructose 6-phosphate (R13199, EC 5.3.1.9). Catalysed by glucose-6-phosphate isomerase: pgi_1 (CA51_00810), pgi_2 (CA51_28500).
(3) D-Fructose 6-phosphate => D-Fructose 1,6-bisphosphate. ATP + D-Fructose 6-phosphate <=> ADP + D-Fructose 1,6-bisphosphate (R00756, EC 2.7.1.11). Catalysed by ATP-dependent phosphofructokinase / diphosphate-dependent phosphofructokinase: pfkA (CA51_07690), pfp (CA51_28740).
(4) D-Fructose 1,6-bisphosphate <=> Glycerone phosphate + D-Glyceraldehyde 3-phosphate (R01068, EC 4.1.2.13). Catalysed by fructose-bisphosphate aldolase, class II: fbaA (CA51_27320).
(5) Glycerone phosphate <=> D-Glyceraldehyde 3-phosphate. D-Glyceraldehyde 3-phosphate <=> Glycerone phosphate (R01015, EC 5.3.1.1). Catalysed by triosephosphate isomerase (TIM): CA51_20800.
(6) D-Glyceraldehyde 3-phosphate <=> 3-Phospho-D-glyceroyl phosphate. D-Glyceraldehyde 3-phosphate + Orthophosphate + NAD+ <=> 3-Phospho-D-glyceroyl phosphate + NADH + H+ (R01061, EC 1.2.1.12). Catalysed by glyceraldehyde 3-phosphate dehydrogenase (phosphorylating): gapA (CA51_35090).
(7) 3-Phospho-D-glyceroyl phosphate <=> 3-Phospho-D-glycerate. ATP + 3-Phospho-D-glycerate <=> ADP + 3-Phospho-D-glyceroyl phosphate (R01512, EC 2.7.2.3). Catalysed by phosphoglycerate kinase: pgk (CA51_19370).
(8) 3-Phospho-D-glycerate <=> 2-Phospho-D-glycerate. 2-Phospho-D-glycerate <=> 3-Phospho-D-glycerate (R01518, EC 5.4.2.11, 5.4.2.12). Catalysed by 2,3-bisphosphoglycerate-dependent phosphoglycerate mutase: CA51_14240; 2,3-bisphosphoglycerate-independent phosphoglycerate mutase: gpmI (CA51_00820); 2,3-bisphosphoglycerate-independent phosphoglycerate mutase: CA51_32770.
(9) 2-Phospho-D-glycerate <=> Phosphoenolpyruvate. 2-Phospho-D-glycerate <=> Phosphoenolpyruvate + H2O (R00658, EC 4.2.1.11). Catalysed by enolase 1/2/3: eno (CA51_02560).
(10) Phosphoenolpyruvate => Pyruvate. ATP + Pyruvate <=> ADP + Phosphoenolpyruvate (R00200, EC 2.7.1.40). Catalysed by pyruvate kinase: pyk (CA51_08860).

## Pyruvate oxidation, pyruvate => acetyl-CoA (module M00307, complete in this genome)
(1) Pyruvate + Thiamin diphosphate => 2-(alpha-Hydroxyethyl)thiamine diphosphate. Pyruvate + Thiamin diphosphate <=> 2-(alpha-Hydroxyethyl)thiamine diphosphate + CO2 (R00014, EC 1.2.4.1). Catalysed by pyruvate dehydrogenase E1 component: aceE (CA51_39170).
(2) 2-(alpha-Hydroxyethyl)thiamine diphosphate + Enzyme N6-(lipoyl)lysine <=> [Dihydrolipoyllysine-residue acetyltransferase] S-acetyldihydrolipoyllysine + Thiamin diphosphate (R03270, EC 1.2.4.1). Catalysed by pyruvate dehydrogenase E1 component: aceE.
(3) [Dihydrolipoyllysine-residue acetyltransferase] S-acetyldihydrolipoyllysine <=> Acetyl-CoA + Enzyme N6-(dihydrolipoyl)lysine. Acetyl-CoA + Enzyme N6-(dihydrolipoyl)lysine <=> CoA + [Dihydrolipoyllysine-residue acetyltransferase] S-acetyldihydrolipoyllysine (R02569, EC 2.3.1.12). Catalysed by pyruvate dehydrogenase E2 component (dihydrolipoyllysine-residue acetyltransferase): pdhC (CA51_39160).
- Alternative to steps 1-3: Pyruvate => Acetyl-CoA. Pyruvate + CoA + NAD+ <=> Acetyl-CoA + CO2 + NADH + H+ (R00209, EC 1.2.1.104). Catalysed by pyruvate dehydrogenase E1 component: aceE; dihydrolipoyl dehydrogenase: lpdA (CA51_02960), lpd (CA51_06100); pyruvate dehydrogenase E2 component (dihydrolipoyllysine-residue acetyltransferase): pdhC. Alternatively: 2 Reduced ferredoxin + Acetyl-CoA + CO2 + 2 H+ <=> 2 Oxidized ferredoxin + Pyruvate + CoA (R01196, EC 1.2.7.11). Catalysed by 2-oxoglutarate/2-oxoacid ferredoxin oxidoreductase subunit alpha: korA (CA51_34780); 2-oxoglutarate/2-oxoacid ferredoxin oxidoreductase subunit beta: korB (CA51_34790).
(4) Enzyme N6-(dihydrolipoyl)lysine <=> Enzyme N6-(lipoyl)lysine. Enzyme N6-(dihydrolipoyl)lysine + NAD+ <=> Enzyme N6-(lipoyl)lysine + NADH + H+ (R07618, EC 1.8.1.4). Catalysed by dihydrolipoyl dehydrogenase: lpdA, lpd.

## Further reactions
- Oxaloacetate => Phosphoenolpyruvate. ATP + Oxaloacetate <=> ADP + Phosphoenolpyruvate + CO2 (R00341, EC 4.1.1.49). Catalysed by phosphoenolpyruvate carboxykinase (ATP): pckA (CA51_25590).
- alpha-D-Glucose <=> beta-D-Glucose (R01602, EC 5.1.3.3). Catalysed by aldose 1-epimerase: mro_1 (CA51_02710), mro_2 (CA51_18930).
- beta-D-Glucose => beta-D-Glucose 6-phosphate. ATP + beta-D-Glucose <=> ADP + beta-D-Glucose 6-phosphate (R01600, EC 2.7.1.2). Catalysed by glucokinase: glcK_1, glcK_2.
- alpha-D-Glucose 6-phosphate <=> beta-D-Glucose 6-phosphate (R02739, EC 5.1.3.15, 5.3.1.9). Catalysed by glucose-6-phosphate 1-epimerase: yeaD (CA51_15610); glucose-6-phosphate isomerase: pgi_1, pgi_2.
- alpha-D-Glucose 6-phosphate <=> beta-D-Fructose 6-phosphate (R02740, EC 5.3.1.9). Catalysed by glucose-6-phosphate isomerase: pgi_1, pgi_2.
- D-Fructose 6-phosphate <=> D-Fructose 1,6-bisphosphate. Diphosphate + D-Fructose 6-phosphate <=> Orthophosphate + D-Fructose 1,6-bisphosphate (R00764, EC 2.7.1.90). Catalysed by ATP-dependent phosphofructokinase / diphosphate-dependent phosphofructokinase: pfkA, pfp.
- Pyruvate <=> Phosphoenolpyruvate. ATP + Pyruvate + Orthophosphate <=> AMP + Phosphoenolpyruvate + Diphosphate (R00206, EC 2.7.9.1). Catalysed by pyruvate, orthophosphate dikinase: ppdK (CA51_24710).
- Acetate => Acetyl-CoA. ATP + Acetate + CoA <=> AMP + Diphosphate + Acetyl-CoA (R00235, EC 6.2.1.1). Catalysed by acetyl-CoA synthetase: acsA (CA51_26210), acs (CA51_50210).
- Acetaldehyde <=> Acetate. Acetaldehyde + NAD+ + H2O <=> Acetate + NADH + H+ (R00710, EC 1.2.1.3). Catalysed by aldehyde dehydrogenase (NAD+): aldA (CA51_10900), puuC (CA51_39220).
- (S)-Lactate <=> Pyruvate. (S)-Lactate + NAD+ <=> Pyruvate + NADH + H+ (R00703, EC 1.1.1.27). Catalysed by L-lactate dehydrogenase: ldh (CA51_35970).
- Ethanol <=> Acetaldehyde. Ethanol + NADP+ <=> Acetaldehyde + NADPH + H+ (R00746, EC 1.1.1.2). Catalysed by alcohol/geraniol dehydrogenase (NADP+): ahr (CA51_01530).
- Ethanol <=> Acetaldehyde. Ethanol + NAD+ <=> Acetaldehyde + NADH + H+ (R00754, EC 1.1.1.1). Catalysed by alcohol dehydrogenase: CA51_26390.
- D-Glucose 1-phosphate => alpha-D-Glucose. D-Glucose 1-phosphate + H2O <=> alpha-D-Glucose + Orthophosphate (R00947, EC 3.1.3.10). Catalysed by glucose-1-phosphatase: yihX (CA51_00880).
- D-Glucose 1-phosphate <=> alpha-D-Glucose 6-phosphate (R00959, EC 5.4.2.2). Catalysed by phosphoglucomutase: pgcA (CA51_15720).
- Ethanol <=> Acetaldehyde. Ethanol + 2 Ferricytochrome c <=> 2 Ferrocytochrome c + Acetaldehyde + 2 H+ (R05198, EC 1.1.2.8). Catalysed by alcohol dehydrogenase (cytochrome c): CA51_44370.

## Modules complete in this genome
- Glycolysis, core module involving three-carbon compounds (M00002)
- Glycolysis (Embden-Meyerhof pathway), glucose => pyruvate (M00001)
- Pyruvate oxidation, pyruvate => acetyl-CoA (M00307)
